Chromatin organisation > post-translational histone modification > histone lysine methylation > class-II histone methyltransferase (ASH)
Zea mays, MapMan bin assignment (PLAZA 5.0)

Identifier: 12.3.3.3
Parent bin: Chromatin organisation > post-translational histone modification > histone lysine methylation

Genes assigned to this bin (9):
LOC100192749, LOC100194312, LOC103639092, Zm00001eb041060, LOC100282875, LOC542662, LOC100194077, LOC100276756, LOC542678
